AMP biosynthesis via de novo pathway in Dyella choica

Class: Purine metabolism. Proteins placed by automatic annotation (unreviewed entries).

Sub-pathway: AMP from IMP
Step 1 of 2: adenylosuccinate synthase (EC 6.3.4.4). Genes: purA (EKH80_04605, A0A432M956)
  IMP + L-aspartate + GTP = N(6)-(1,2-dicarboxyethyl)-AMP + GDP + phosphate + 2 H(+) [RHEA:15753]
Step 2 of 2: adenylosuccinate lyase (EC 4.3.2.2). Genes: EKH80_00525 (A0A3S0PQ66)
  N(6)-(1,2-dicarboxyethyl)-AMP = fumarate + AMP [RHEA:16853]
  (2S)-2-[5-amino-1-(5-phospho-beta-D-ribosyl)imidazole-4-carboxamido]succinate = 5-amino-1-(5-phospho-beta-D-ribosyl)imidazole-4-carboxamide + fumarate [RHEA:23920]
